Galactose metabolism in Parasphingopyxis marina

Class: Carbohydrate metabolism. Proteins placed by automatic annotation (unreviewed entries).

Member: UDP-glucose 4-epimerase (EC 5.1.3.2). Genes: galE (H6P80_00635, A0A842HUA6)
  UDP-alpha-D-glucose = UDP-alpha-D-galactose [RHEA:22168]
